# External stimuli response > symbiont > arbuscule branching > transcription factor (RAD1)

Organism: Lupinus albus
Source: MapMan bin assignment (PLAZA 5.0)

Genes assigned to this bin (1):
- Lalb_Chr03g0031861

Identifier: 26.10.2.3
Parent bin: External stimuli response > symbiont > arbuscule branching
